Organism: Actinidia chinensis
Source: MapMan bin assignment (PLAZA 5.0)

Component APC3 (2):
Actinidia05765, Actinidia30928

Component APC6 (1):
Actinidia12584

Component APC7 (1):
Actinidia40241

Component APC8 (2):
Actinidia19078, Actinidia34963

MapMan bin: Cell cycle organisation > mitosis and meiosis > metaphase to anaphase transition > Anaphase-Promoting Complex/Cyclosome (APC/C)-dependent ubiquitination > APC/C E3 ubiquitin protein ligase complex > arc lamp subcomplex
Identifier: 13.3.3.1.1.2
Parent bin: Cell cycle organisation > mitosis and meiosis > metaphase to anaphase transition > Anaphase-Promoting Complex/Cyclosome (APC/C)-dependent ubiquitination > APC/C E3 ubiquitin protein ligase complex
Child terms with annotated genes: Cell cycle organisation > mitosis and meiosis > metaphase to anaphase transition > Anaphase-Promoting Complex/Cyclosome (APC/C)-dependent ubiquitination > APC/C E3 ubiquitin protein ligase complex > arc lamp subcomplex > component APC3 (2); Cell cycle organisation > mitosis and meiosis > metaphase to anaphase transition > Anaphase-Promoting Complex/Cyclosome (APC/C)-dependent ubiquitination > APC/C E3 ubiquitin protein ligase complex > arc lamp subcomplex > component APC6 (1); Cell cycle organisation > mitosis and meiosis > metaphase to anaphase transition > Anaphase-Promoting Complex/Cyclosome (APC/C)-dependent ubiquitination > APC/C E3 ubiquitin protein ligase complex > arc lamp subcomplex > component APC7 (1); Cell cycle organisation > mitosis and meiosis > metaphase to anaphase transition > Anaphase-Promoting Complex/Cyclosome (APC/C)-dependent ubiquitination > APC/C E3 ubiquitin protein ligase complex > arc lamp subcomplex > component APC8 (2)
